Organism: Arabidopsis halleri
Source: AhalleriCyc enzyme list, placed on PMN pathways by enzyme name (computationally predicted pathway/genome database)

Reactions in order:
1. L-serine <=> D-serine (EC 5.1.1.10, 5.1.1.18)
   enzyme: serine racemase, encoded by Ah6G37290

Genes (1): Ah6G37290

The pathway described above is: serine racemization

Identifier: PWY-8140
Pathway class: Other Amino Acid Biosynthesis
Evidence in the reference record: experimental
